# Cytoskeleton organisation > microtubular network > microtubule Tubulin heterodimer formation > gamma-Tubulin Ring Complex (gamma-TuRC) > component GCP3

Organism: Manihot esculenta
Source: MapMan bin assignment (MapMan store resource 540)

Genes assigned to this bin (1):
- LOC110622859 (gamma-tubulin complex component 3)

Identifier: 20.1.2.1.3
Parent bin: Cytoskeleton organisation > microtubular network > microtubule Tubulin heterodimer formation > gamma-Tubulin Ring Complex (gamma-TuRC)
